# RNA biosynthesis > RNA polymerase I-dependent transcription > basal transcription factor (TFIa/RRN3)

Organism: Brassica oleracea
Source: MapMan bin assignment (PLAZA 5.0)

Genes assigned to this bin (4):
BolC4t27866H BolC3t18231H BolC3t14644H BolC4t22991H

Identifier: 15.2.1
Parent bin: RNA biosynthesis > RNA polymerase I-dependent transcription
